Riboflavin biosynthesis in Helcobacillus massiliensis

Class: Cofactor biosynthesis. Proteins placed by automatic annotation (unreviewed entries).

Sub-pathway: 2-hydroxy-3-oxobutyl phosphate from D-ribulose 5-phosphate
Step 1 of 1: 3,4-dihydroxy-2-butanone-4-phosphate synthase (EC 4.1.99.12); GTP cyclohydrolase II (EC 3.5.4.25). Genes: FHX50_000321 (A0A839QNL4)
  D-ribulose 5-phosphate = (2S)-2-hydroxy-3-oxobutyl phosphate + formate + H(+) [RHEA:18457]
  GTP + 4 H2O = 2,5-diamino-6-hydroxy-4-(5-phosphoribosylamino)-pyrimidine + formate + 2 phosphate + 3 H(+) [RHEA:23704]

Sub-pathway: 5-amino-6-(D-ribitylamino)uracil from GTP
Step 2 of 4: diaminohydroxyphosphoribosylaminopyrimidine deaminase (EC 3.5.4.26); 5-amino-6-(5-phosphoribosylamino)uracil reductase (EC 1.1.1.193). Genes: FHX50_000319 (A0A839QVP0)
  2,5-diamino-6-hydroxy-4-(5-phosphoribosylamino)-pyrimidine + H2O + H(+) = 5-amino-6-(5-phospho-D-ribosylamino)uracil + NH4(+) [RHEA:21868]
  5-amino-6-(5-phospho-D-ribitylamino)uracil + NADP(+) = 5-amino-6-(5-phospho-D-ribosylamino)uracil + NADPH + H(+) [RHEA:17845]

Sub-pathway: riboflavin from 2-hydroxy-3-oxobutyl phosphate and 5-amino-6-(D-ribitylamino)uracil
Step 1 of 2: 6,7-dimethyl-8-ribityllumazine synthase (EC 2.5.1.78). Genes: ribH (FHX50_000322, A0A839QP40)
  (2S)-2-hydroxy-3-oxobutyl phosphate + 5-amino-6-(D-ribitylamino)uracil = 6,7-dimethyl-8-(1-D-ribityl)lumazine + phosphate + 2 H2O + H(+) [RHEA:26152]
